Dioxin degradation - Citrobacter sp. TSA-1
KEGG pathway cib00621
Organism: Citrobacter sp. TSA-1 (Prokaryotes > Bacteria > Enterobacteria > Citrobacter)
The steps and any description are KEGG's general ones. This genome's genes are matched to them by orthology.
Class: Metabolism > Xenobiotics biodegradation and metabolism

Dioxins and dioxin-like compounds, including PCDDs, PCDFs and PCBs, are persistent organic pollutants (POPs) that are resistant to environmental degradation. However, POPs can be degraded by certain microorganisms with acquisition of a novel set of enzymes, such as biphenyl degradation by Paraburkholderia xenovorans LB400 involving four novel enzymes encoded in operon-like structures. DDT, another POP, and carbazol are also known to be degraded in similar pathways.

Reactions:
  2-Hydroxy-2,4-pentadienoate => 4-Hydroxy-2-oxopentanoate. 2-Hydroxy-2,4-pentadienoate + H2O <=> 4-Hydroxy-2-oxopentanoate (R02601, EC 4.2.1.80). Catalysed by 2-keto-4-pentenoate hydratase: mhpD (HF677_018180).
  4-Hydroxy-2-oxopentanoate => Pyruvate + Acetaldehyde. Acetaldehyde + Pyruvate <=> 4-Hydroxy-2-oxopentanoate (R00750, EC 4.1.3.39). Catalysed by 4-hydroxy 2-oxovalerate aldolase: dmpG (HF677_018170).
  Acetaldehyde => Acetyl-CoA. Acetaldehyde + CoA + NAD+ <=> Acetyl-CoA + NADH + H+ (R00228, EC 1.2.1.10). Catalysed by acetaldehyde dehydrogenase: HF677_018175.
  2-Hydroxymuconate <=> gamma-Oxalocrotonate (R03966, EC 5.3.2.6). Catalysed by 4-oxalocrotonate tautomerase: pptA (HF677_011730), HF677_012625.
